Pja2
Organism: Rattus norvegicus (translated from human by orthology)
Identifier: Q63364
Protein name: E3 ubiquitin-protein ligase Praja-2

Regulation collected from pathway and interaction resources:
A6J4J4 acts on Pja2 [SPIKE; PMID 17525332]
Prkaca activates Pja2 [PhosphoSite, SIGNOR, iPTMnet; PMID 21423175]
Foxp3 regulates transcription of Pja2 [HTRIdb; PMID 20554955]
Tp63 (Tumor protein 63) induces transcription of Pja2 [HTRI, HTRIdb, DoRothEA confidence D; PMID 17521434]
Phosphorylation at Thr391 by Prkaca [PhosphoSite, SIGNOR; PMID 21423175]
Binding partners, no direction known: Maged1 [HPRD, SPIKE; PMID 11959851, 16713569]; Ube2d2 [BioGRID, HINT, HPRD, Lit-BM-17, SPIKE; PMID 28345603, 12036302, 36744302, 19690564]; Ube2d3 [HINT, Lit-BM-17, SPIKE; PMID 21423175, 23652010, 19690564]